698961.3 (emmamglass/Gardnerella_Pangenome): Carbon fixation in photosynthetic organisms
Organism: Gardnerella bretellae
3 reactions and 3 genes.
The model file names no subsystems; reactions are grouped by the subsystem or pathway that their identifiers have in BiGG, VMH, KEGG or MetaCyc, so a group may be only a fragment of its pathway.
Gene identifiers with a prefix, such as gvg:HMPREF0421_20576, appear to be sequence matches in KEGG and can belong to other species.

1. D-fructose-6-phosphate D-erythrose-4-phosphate-lyase (adding phosphate, acetyl-phosphate-forming), EC 4.1.2.22
   6-O-phosphonato-beta-D-fructofuranose + Phosphate => Acetylphosphate + D-Erythrose4-phosphate + H2O  (cytosol)
   Genes: gvg:HMPREF0421_20576

2. Sedoheptulose 1,7-Bisphosphate D-Glyceraldehyde-3-Phosphate-Lyase, EC 4.1.2.-, 4.1.2.13
   Glycerone-phosphate + D-Erythrose4-phosphate <=> Sedoheptulose 1,7-bisphosphate  (cytosol)
   Genes: gva:HMPREF0424_0114

3. Transketolase, Putative, EC 2.2.1.1
   D-fructose-6-phosphate + Glyceraldehyde3-phosphate <=> D-Xylulose5-phosphate + D-Erythrose4-phosphate  (cytosol)
   Genes: gva:HMPREF0424_0902